Organism: Panicum hallii
Source: MapMan bin assignment (PLAZA 5.0)

Rhamnosyltransferase (6):
Pahal.1G378800, Pahal.5G487500, Pahal.9G480400, Pahal.9G589700, Pahal.2G302400, Pahal.4G180400

1,5-alpha-arabinosyltransferase (1):
Pahal.2G413600

Beta-1,4-galactosyltransferase (3):
Pahal.1G369700 Pahal.4G078600 Pahal.4G241900

MapMan bin: Cell wall organisation > pectin > rhamnogalacturonan I > biosynthesis
Identifier: 21.3.2.1
Parent bin: Cell wall organisation > pectin > rhamnogalacturonan I
Child terms with annotated genes: Cell wall organisation > pectin > rhamnogalacturonan I > biosynthesis > rhamnosyltransferase (6); Cell wall organisation > pectin > rhamnogalacturonan I > biosynthesis > 1,5-alpha-arabinosyltransferase (1); Cell wall organisation > pectin > rhamnogalacturonan I > biosynthesis > beta-1,4-galactosyltransferase (3)
